Pathway: D-Amino acid metabolism - Nothobranchius furzeri (turquoise killifish)
KEGG pathway nfu00470
Organism: Nothobranchius furzeri (turquoise killifish) (Eukaryotes > Animals > Fishes > other Teleostei)
Genes are placed on KEGG's reference pathway by orthology. The organism may not use every step.
Class: Metabolism > Metabolism of other amino acids

[Reactions]
cis-4-Hydroxy-D-proline => 1-Pyrroline-4-hydroxy-2-carboxylate. cis-4-Hydroxy-D-proline + Oxygen <=> 1-Pyrroline-4-hydroxy-2-carboxylate + Hydrogen peroxide (R04221, EC 1.4.3.3). Catalysed by D-amino-acid oxidase: dao (107393981).
D-Ornithine => 5-Amino-2-oxopentanoic acid. D-Ornithine + H2O + Oxygen <=> 5-Amino-2-oxopentanoic acid + Ammonia + Hydrogen peroxide (R02457, EC 1.4.3.3). Catalysed by D-amino-acid oxidase: dao.
D-Arginine => 5-Guanidino-2-oxopentanoate. D-Arginine + H2O + Oxygen <=> 5-Guanidino-2-oxopentanoate + Ammonia + Hydrogen peroxide (R02923, EC 1.4.3.3). Catalysed by D-amino-acid oxidase: dao.
D-Aspartate => Oxaloacetate. D-Aspartate + H2O + Oxygen <=> Oxaloacetate + Ammonia + Hydrogen peroxide (R00359, EC 1.4.3.1). Catalysed by D-aspartate oxidase: ddo (107391982).
D-Glutamine => D-Glutamate. D-Glutamine + H2O <=> D-Glutamate + Ammonia (R01579, EC 3.5.1.2). Catalysed by glutaminase: glsa (107384663), gls2b (107385378), gls2a (107391206).
D-Glutamate => 5-Oxo-D-proline. D-Glutamate <=> 5-Oxo-D-proline + H2O (R01583, EC 4.2.1.48). Catalysed by D-glutamate cyclase: dglucy (107391670).
D-Serine <=> Pyruvate. D-Serine <=> Pyruvate + Ammonia (R00221, EC 4.3.1.18). Catalysed by D-serine ammonia-lyase: zgc:162816 (107384277).
D-Proline => 1-Pyrroline-2-carboxylate. D-Proline + Oxygen <=> 1-Pyrroline-2-carboxylate + Hydrogen peroxide (R02894, EC 1.4.3.3). Catalysed by D-amino-acid oxidase: dao.
